Biotin metabolism - Candidatus Izimoplasma sp. HR1
KEGG pathway mbj00780
Organism: Candidatus Izimoplasma sp. HR1 (Prokaryotes > Bacteria > Mycoplasmatota > Izemoplasma)
Genes are placed on KEGG's reference pathway by orthology. The organism may not use every step.
Class: Metabolism > Metabolism of cofactors and vitamins

[Pimeloyl-ACP biosynthesis, BioC-BioH pathway, malonyl-ACP => pimeloyl-ACP (module M00572, partly present)]
1. Malonyl-[acyl-carrier protein] => Malonyl-[acp] methyl ester. Reaction R09543. No gene is listed for this step.
2. Malonyl-[acp] methyl ester => 3-Ketoglutaryl-[acp] methyl ester. Malonyl-[acp] methyl ester + Malonyl-[acyl-carrier protein] <=> 3-Ketoglutaryl-[acp] methyl ester + CO2 + Acyl-carrier protein (R10115, EC 2.3.1.179). Catalysed by 3-oxoacyl-[acyl-carrier-protein] synthase II: fabF (KQ51_00027).
3. 3-Ketoglutaryl-[acp] methyl ester => 3-Hydroxyglutaryl-[acp] methyl ester. 3-Ketoglutaryl-[acp] methyl ester + NADPH + H+ <=> 3-Hydroxyglutaryl-[acp] methyl ester + NADP+ (R10116, EC 1.1.1.100). Catalysed by 3-oxoacyl-[acyl-carrier protein] reductase: fabG_1 (KQ51_00029), fabG_2 (KQ51_01050).
4. 3-Hydroxyglutaryl-[acp] methyl ester => Enoylglutaryl-[acp] methyl ester. 3-Hydroxyglutaryl-[acp] methyl ester <=> Enoylglutaryl-[acp] methyl ester + H2O (R10117, EC 4.2.1.59). Catalysed by 3-hydroxyacyl-[acyl-carrier-protein] dehydratase: fabZ (KQ51_00026).
5. Enoylglutaryl-[acp] methyl ester => Glutaryl-[acp] methyl ester. Reaction R10118. No gene is listed for this step.
6. Glutaryl-[acp] methyl ester => 3-Ketopimeloyl-[acp] methyl ester. Glutaryl-[acp] methyl ester + Malonyl-[acyl-carrier protein] <=> 3-Ketopimeloyl-[acp] methyl ester + CO2 + Acyl-carrier protein (R10119, EC 2.3.1.179). Catalysed by 3-oxoacyl-[acyl-carrier-protein] synthase II: fabF.
7. 3-Ketopimeloyl-[acp] methyl ester => 3-Hydroxypimeloyl-[acp] methyl ester. 3-Ketopimeloyl-[acp] methyl ester + NADPH + H+ <=> 3-Hydroxypimeloyl-[acp] methyl ester + NADP+ (R10120, EC 1.1.1.100). Catalysed by 3-oxoacyl-[acyl-carrier protein] reductase: fabG_1, fabG_2.
8. 3-Hydroxypimeloyl-[acp] methyl ester => Enoylpimeloyl-[acp] methyl ester. 3-Hydroxypimeloyl-[acp] methyl ester <=> Enoylpimeloyl-[acp] methyl ester + H2O (R10121, EC 4.2.1.59). Catalysed by 3-hydroxyacyl-[acyl-carrier-protein] dehydratase: fabZ.
9. Enoylpimeloyl-[acp] methyl ester => Pimeloyl-[acyl-carrier protein] methyl ester. Reaction R10122. No gene is listed for this step.
10. Pimeloyl-[acyl-carrier protein] methyl ester => Pimeloyl-[acyl-carrier protein]. Reaction R09725. No gene is listed for this step.

[Further reactions]
* Dethiobiotin => Biotin. Dethiobiotin + Sulfur donor + 2 S-Adenosyl-L-methionine + 2 e- + 2 H+ <=> Biotin + 2 L-Methionine + 2 5'-Deoxyadenosine (R01078, EC 2.8.1.6). Catalysed by biotin synthase: hydE (KQ51_00114).
* Biotin => Biotinyl-5'-AMP. ATP + Biotin <=> Diphosphate + Biotinyl-5'-AMP (R01074, EC 6.3.4.15). Catalysed by BirA family transcriptional regulator, biotin operon repressor / biotin---[acetyl-CoA-carboxylase] ligase: birA (KQ51_00039).
* Biotinyl-5'-AMP => Holo-[carboxylase]. Biotinyl-5'-AMP + Apo-[carboxylase] <=> AMP + Holo-[carboxylase] (R05145, EC 6.3.4.15). Catalysed by BirA family transcriptional regulator, biotin operon repressor / biotin---[acetyl-CoA-carboxylase] ligase: birA.

[Other genes on the map]
* bioF (KQ51_00507): 8-amino-7-oxononanoate synthase [K00654; EC 2.3.1.50]
